Organism: Beta vulgaris subsp. vulgaris
Source: MapMan bin assignment (MapMan store resource 534)

Recruiting factor (1):
bv8_195430_rtxi

AGO1-regulatory protein (2):
bv6_134480_tpwm bv9_218630_cejp

Factor (1):
bv8_195290_rsmg

Factor (1):
bv5_112370_axtr

Regulatory protein (2):
bv1_008680_rczr bv6_134840_ncxo

Nuclear factor (1):
bv4_082770_xszq

Regulatory protein (3):
bv2_032720_qdmu bv5_116490_hjuo bv_013940_yeqs

Karyopherin (1):
bv3_050000_sanj

MapMan bin: RNA processing > mRNA silencing > miRNA pathway > RNA-induced silencing complex (RISC) assembly and export
Identifier: 16.5.2.2
Parent bin: RNA processing > mRNA silencing > miRNA pathway
Child terms with annotated genes: RNA processing > mRNA silencing > miRNA pathway > RNA-induced silencing complex (RISC) assembly and export > miRNA recruiting factor (AGO1/AGO10) (1); RNA processing > mRNA silencing > miRNA pathway > RNA-induced silencing complex (RISC) assembly and export > AGO1-regulatory protein (SQN) (2); RNA processing > mRNA silencing > miRNA pathway > RNA-induced silencing complex (RISC) assembly and export > assembly factor (TRN1) (1); RNA processing > mRNA silencing > miRNA pathway > RNA-induced silencing complex (RISC) assembly and export > assembly factor (SAD2/EMA1) (1); RNA processing > mRNA silencing > miRNA pathway > RNA-induced silencing complex (RISC) assembly and export > regulatory protein (FBW2) (2); RNA processing > mRNA silencing > miRNA pathway > RNA-induced silencing complex (RISC) assembly and export > miRNA nuclear export factor (HASTY) (1); RNA processing > mRNA silencing > miRNA pathway > RNA-induced silencing complex (RISC) assembly and export > regulatory protein (SUO) (3); RNA processing > mRNA silencing > miRNA pathway > RNA-induced silencing complex (RISC) assembly and export > export karyopherin (XPO1) (1)
